# DNA damage response > DNA repair mechanisms > base excision repair (BER) > flap structure-specific endonuclease (FEN1)

Organism: Ostreococcus lucimarinus
Source: MapMan bin assignment (Mercator4 X4, Ensembl Plants 39)

Genes assigned to this bin (1):
- OSTLU_42373 (hypothetical protein)

Identifier: 14.5.2.8
Parent bin: DNA damage response > DNA repair mechanisms > base excision repair (BER)
